Phosphatidylethanolamine biosynthesis in Limisphaera ngatamarikiensis

Class: Phospholipid metabolism. Proteins placed by automatic annotation (unreviewed entries).

Sub-pathway: phosphatidylethanolamine from CDP-diacylglycerol
Step 2 of 2: phosphatidylserine decarboxylase (EC 4.1.1.65). Genes: psd (G4L39_14285, A0A6M1RSH3)
  a 1,2-diacyl-sn-glycero-3-phospho-L-serine + H(+) = a 1,2-diacyl-sn-glycero-3-phosphoethanolamine + CO2 [RHEA:20828]
